Biotin biosynthesis in Neptunomonas japonica JAMM 1380

Class: Cofactor biosynthesis. Proteins placed by automatic annotation (unreviewed entries).

Sub-pathway: 7,8-diaminononanoate from 8-amino-7-oxononanoate (SAM route)
Step 1 of 1: adenosylmethionine--8-amino-7-oxononanoate transaminase (EC 2.6.1.62). Genes: bioA (NEJAP_0849, A0A7R6PGN3)
  (8S)-8-amino-7-oxononanoate + S-adenosyl-L-methionine = S-adenosyl-4-methylsulfanyl-2-oxobutanoate + (7R,8S)-7,8-diammoniononanoate [RHEA:16861]

Sub-pathway: biotin from 7,8-diaminononanoate
Step 1 of 2: dethiobiotin synthase (EC 6.3.3.3). Genes: bioD (NEJAP_0859, A0A7R6SUX9)
  (7R,8S)-7,8-diammoniononanoate + CO2 + ATP = (4R,5S)-dethiobiotin + ADP + phosphate + 3 H(+) [RHEA:15805]
Step 2 of 2: biotin synthase (EC 2.8.1.6). Genes: bioB (NEJAP_0855, A0A7R6PLU0)
  (4R,5S)-dethiobiotin + (sulfur carrier)-SH + 2 reduced [2Fe-2S]-[ferredoxin] + 2 S-adenosyl-L-methionine = (sulfur carrier)-H + biotin + 2 5'-deoxyadenosine + 2 L-methionine + 2 oxidized [2Fe-2S]-[ferredoxin] [RHEA:22060]

Not placed at a step:
Member: malonyl-[acyl-carrier protein] O-methyltransferase (EC 2.1.1.197). Genes: bioC (NEJAP_0858, A0A7R6SVK0)
  malonyl-[ACP] + S-adenosyl-L-methionine = malonyl-[ACP] methyl ester + S-adenosyl-L-homocysteine [RHEA:17105]
Member: 8-amino-7-oxononanoate synthase (EC 2.3.1.47). Genes: bioF (NEJAP_0856, A0A7R6PST4)
  6-carboxyhexanoyl-[ACP] + L-alanine + H(+) = (8S)-8-amino-7-oxononanoate + holo-[ACP] + CO2 [RHEA:42288]
